# Teichoic acid biosynthesis - Paraburkholderia xenovorans LB400
KEGG pathway bxb00552
Organism: Paraburkholderia xenovorans LB400 (Prokaryotes > Bacteria > Betaproteobacteria > Paraburkholderia)
The steps and any description are KEGG's general ones. This genome's genes are matched to them by orthology.
Class: Metabolism > Glycan biosynthesis and metabolism

Teichoic acids (TAs) are a class of cell surface glycopolymers found in the cell wall of Gram-positive bacteria. They are anionic polymers consisting of glycerol phosphate (GroP) or ribitol phosphate (RboP) repeat units linked by phosphodiester bonds. There are two types of teichoic acids: wall teichoic acid (WTA), which is attached to peptidoglycan by a disaccharide linkage unit, and lipoteichoic acid (LTA), which is attached to the plasma membrane by the Glc-DAG anchor. The repat units of both WTA and LTA may further be modified by glycosyl residues and/or D-alanine esters, generating structural variations.

Reactions
  di-trans,poly-cis-Undecaprenyl diphosphate => di-trans,poly-cis-Undecaprenyl phosphate. di-trans,poly-cis-Undecaprenyl diphosphate + H2O <=> di-trans,poly-cis-Undecaprenyl phosphate + Orthophosphate (R05627, EC 3.6.1.27). Catalysed by undecaprenyl-diphosphatase: uppP (DR64_3023), DR64_3459; undecaprenyl-diphosphatase: DR64_5414.
  N-Acetyl-alpha-D-glucosaminyl-diphospho-ditrans,octacis-undecaprenol + UDP-N-acetyl-D-mannosamine => N-Acetyl-beta-D-mannosaminyl-(1->4)-N-acetyl-alpha-D-glucosaminyl-diphospho-ditrans,octacis-undecaprenol. UDP-N-acetyl-D-mannosamine + N-Acetyl-alpha-D-glucosaminyl-diphospho-ditrans,octacis-undecaprenol <=> N-Acetyl-beta-D-mannosaminyl-(1->4)-N-acetyl-alpha-D-glucosaminyl-diphospho-ditrans,octacis-undecaprenol + UDP (R06129, EC 2.4.1.187). Catalysed by N-acetylglucosaminyldiphosphoundecaprenol N-acetyl-beta-D-mannosaminyltransferase: DR64_4579, DR64_5834.

Compounds on the reference map, across all species
UDP-N-acetyl-alpha-D-glucosamine; Choline; D-Alanine; CDP-choline; Phosphatidylglycerol; CDP-glycerol; Choline phosphate; 1,2-Diacyl-sn-glycerol; CDP-ribitol; di-trans,poly-cis-Undecaprenyl diphosphate; UDP-2-acetamido-4-dehydro-2,6-dideoxyglucose; di-trans,poly-cis-Undecaprenyl phosphate; N-Acetyl-beta-D-mannosaminyl-(1->4)-N-acetyl-alpha-D-glucosaminyl-diphospho-ditrans,octacis-undecaprenol; UDP-D-glucose; UDP-D-galactose; UDP-N-acetyl-D-glucosamine; UDP-N-acetyl-D-galactosamine; UDP-N-acetyl-D-mannosamine; beta-GlcNAc-P-undecaprenol; N-Acetyl-alpha-D-glucosaminyl-diphospho-ditrans,octacis-undecaprenol; 4-O-[(2R)-1-Glycerophospho]-N-acetyl-beta-D-mannosaminyl-(1->4)-N-acetyl-alpha-D-glucosaminyl-diphospho-ditrans,octacis-undecaprenol; PolyGroP-WTA; alpha-Glycosylated WTA; Und-PP-GlcNAc-ManNAc-GroP-RboP; PolyRboP-WTA; beta-Glycosylated WTA; (Ala)1 (Glc)1 (GlcNAc)1 (Gro)1 (ManNAc)1 (Rib-ol)2 (*)1 (P)3 (PP-Und)1; (GlcNAc)1 (Gro)2 (ManNAc)1 (P)2 (PP-Und)1; (GlcNAc)1 (Gro)2 (ManNAc)1 (Rib-ol)1 (*)1 (P)3 (PP-Und)1; alpha-O-GlcNAcylated WTA; (Ala)1 (GlcNAc)2 (Gro)2 (ManNAc)1 (Rib-ol)1 (*)1 (P)3 (PP-Und)1; beta-O-GlcNAcylated WTA; (Ala)1 (GlcNAc)2 (Gro)2 (ManNAc)1 (Rib-ol)1 (*)1 (P)3 (PP-Und)1; (GlcNAc)2 (Gro)2 (ManNAc)1 (Rib-ol)1 (*)1 (P)3 (PP-Und)1; (Ala)1 (GlcNAc)2 (Gro)2 (ManNAc)1 (Rib-ol)1 (*)1 (P)3 (PP-Und)1; (Ala)1 (Glc)1 (GlcNAc)1 (Gro)2 (ManNAc)1 (*)1 (P)2 (PP-Und)1; beta-Glc-DAG; Glc2-DAG; GroP-Glc2DAG; Polyglycerolphosphate lipoteichoic acid; (DAG)1 (Glc)2 (GlcNAc)1 (Gro)2 (*)1 (P)2; (Ala)1 (DAG)1 (Glc)2 (GlcNAc)1 (Gro)2 (*)1 (P)2; alpha-Glc-DAG; GalGlc-DAG; GroP-Gal-Glc-DAG; Polyglycerolphosphate lipoteichoic acid; Und-P-Gal; (DAG)1 (Gal)2 (Glc)1 (Gro)2 (*)1 (P)2; (Ala)1 (DAG)1 (Gal)2 (Glc)1 (Gro)2 (*)1 (P)2; UDP-AATGal; (FucNAc4N)1 (PP-Und)1; (FucNAc4N)1 (Glc)1 (PP-Und)1; (FucNAc4N)1 (Glc)1 (Rib-ol)1 (P)1 (PP-Und)1; (FucNAc4N)1 (GalNAc)1 (Glc)1 (Rib-ol)1 (P)1 (PP-Und)1; (FucNAc4N)1 (GalNAc)2 (Glc)1 (Rib-ol)1 (P)1 (PP-Und)1; (Cho)1 (FucNAc4N)1 (GalNAc)2 (Glc)1 (Rib-ol)1 (P)2 (PP-Und)1; (Cho)2 (FucNAc4N)1 (GalNAc)2 (Glc)1 (Rib-ol)1 (P)3 (PP-Und)1; (Cho)4 (FucNAc4N)2 (GalNAc)4 (Glc)2 (Rib-ol)2 (*)1 (P)6 (PP-Und)1; (Cho)4 (DAG)1 (FucNAc4N)2 (GalNAc)4 (Glc)3 (Rib-ol)2 (*)1 (P)6

Related pathways
  Glycerolipid metabolism; Terpenoid backbone biosynthesis
